Lipid IV(A) biosynthesis in Comamonas flocculans

Class: Glycolipid biosynthesis. Proteins placed by automatic annotation (unreviewed entries).

Sub-pathway: lipid IV(A) from (3R)-3-hydroxytetradecanoyl-[acyl-carrier-protein] and UDP-N-acetyl-alpha-D-glucosamine
Step 1 of 6: acyl-[acyl-carrier-protein]--UDP-N-acetylglucosamine O-acyltransferase (EC 2.3.1.129). Genes: lpxA (FOZ74_01965, A0A5B8RSS8)
  a (3R)-hydroxyacyl-[ACP] + UDP-N-acetyl-alpha-D-glucosamine = a UDP-3-O-[(3R)-3-hydroxyacyl]-N-acetyl-alpha-D-glucosamine + holo-[ACP] [RHEA:67812]
Step 2 of 6: UDP-3-O-acyl-N-acetylglucosamine deacetylase (EC 3.5.1.108). Genes: lpxC (FOZ74_10115, A0A5B8RZK3)
  a UDP-3-O-[(3R)-3-hydroxyacyl]-N-acetyl-alpha-D-glucosamine + H2O = a UDP-3-O-[(3R)-3-hydroxyacyl]-alpha-D-glucosamine + acetate [RHEA:67816]
Step 4 of 6: UDP-2,3-diacylglucosamine diphosphatase (EC 3.6.1.54). Genes: lpxH (FOZ74_11045, A0A5B8RVA1)
  UDP-2-N,3-O-bis[(3R)-3-hydroxytetradecanoyl]-alpha-D-glucosamine + H2O = 2-N,3-O-bis[(3R)-3-hydroxytetradecanoyl]-alpha-D-glucosaminyl 1-phosphate + UMP + 2 H(+) [RHEA:25213]
Step 6 of 6: tetraacyldisaccharide 4'-kinase (EC 2.7.1.130). Genes: lpxK (FOZ74_15815, A0A5B8S1B9)
  a lipid A disaccharide + ATP = a lipid IVA + ADP + H(+) [RHEA:67840]
